Organism: Silicimonas algicola. Proteins placed by automatic annotation (unreviewed entries).

Sub-pathway: L-serine from 3-phospho-D-glycerate
Step 1 of 3: phosphoglycerate dehydrogenase (EC 1.1.1.95); 2-oxoglutarate reductase (EC 1.1.1.399). Genes: C8D95_110130 (A0A316G201)
  (2R)-3-phosphoglycerate + NAD(+) = 3-phosphooxypyruvate + NADH + H(+) [RHEA:12641]
  (R)-2-hydroxyglutarate + NAD(+) = 2-oxoglutarate + NADH + H(+) [RHEA:49612]
Step 2 of 3: phosphoserine transaminase (EC 2.6.1.52). Genes: C8D95_110131 (A0A316G1W1)
  O-phospho-L-serine + 2-oxoglutarate = 3-phosphooxypyruvate + L-glutamate [RHEA:14329]
Step 3 of 3: phosphoserine phosphatase (EC 3.1.3.3). Genes: C8D95_110133 (A0A316G4Z1)
  O-phospho-L-serine + H2O = L-serine + phosphate [RHEA:21208]
  O-phospho-D-serine + H2O = D-serine + phosphate [RHEA:24873]

Pathway: L-serine biosynthesis (amino-acid biosynthesis) in Silicimonas algicola.
